Organism: Cimex lectularius. Proteins placed by automatic annotation (unreviewed entries).

Sub-pathway: CTP from UDP
Step 2 of 2: CTP synthase (glutamine hydrolyzing) (EC 6.3.4.2). Genes: LOC106664294 (A0A8I6RHC0)
  UTP + L-glutamine + ATP + H2O = CTP + L-glutamate + ADP + phosphate + 2 H(+) [RHEA:26426]

Pathway: CTP biosynthesis via de novo pathway (pyrimidine metabolism) in Cimex lectularius.
